AGORA2 Escherichia fergusonii ATCC 35469: Purine synthesis
Organism: Escherichia fergusonii ATCC 35469
13 reactions and 13 genes.

- N6-(1,2-Dicarboxyethyl)-AMP ⇌ AMP + Fumarate in the cytosol. adenylsuccinate lyase (EC 4.3.2.2), encoded by 585054.5.peg.1742.
- (S)-2-[5-Amino-1-(5-phospho-D-ribosyl)imidazole-4-carboxamido]succinate ⇌ 5-Amino-1-(5-Phospho-D-ribosyl)imidazole-4-carboxamide + Fumarate in the cytosol. adenylosuccinate lyase (EC 4.3.2.2), encoded by 585054.5.peg.1742.
- 10-Formyltetrahydrofolate + 5-Amino-1-(5-Phospho-D-ribosyl)imidazole-4-carboxamide ⇌ 5-Formamido-1-(5-phospho-D-ribosyl)imidazole-4-carboxamide + 5,6,7,8-Tetrahydrofolate in the cytosol. Phosphoribosylaminoimidazolecarboxamide Formyltransferase (EC 2.1.2.3), encoded by 585054.5.3610_12.peg.
- H2O + IMP ⇌ 5-Formamido-1-(5-phospho-D-ribosyl)imidazole-4-carboxamide in the cytosol. IMP Cyclohydrolase (EC 2.1.2.3, 3.5.4.10), encoded by 585054.5.3610_12.peg.
- L-glutamine + H2O + 5-Phospho-alpha-D-ribose 1-diphosphate → L-glutamate + Diphosphate + 5-Phospho-beta-D-ribosylamine in the cytosol. Glutamine Phosphoribosyldiphosphate Amidotransferase (EC 2.4.2.14), encoded by 585054.5.817.peg.
- ATP + Glycine + 5-Phospho-beta-D-ribosylamine → ADP + N1-(5-Phospho-D-ribosyl)glycinamide + H+ + phosphate in the cytosol. phosphoribosylglycinamide synthetase (EC 6.3.4.13), encoded by 585054.5.3611.peg.
- 10-Formyltetrahydrofolate + N1-(5-Phospho-D-ribosyl)glycinamide → N2-Formyl-N1-(5-phospho-D-ribosyl)glycinamide + H+ + 5,6,7,8-Tetrahydrofolate in the cytosol. phosphoribosylglycinamide formyltransferase, irreversible (EC 2.1.2.2), encoded by 585054.5.1180_4.peg or 585054.5.648_3.peg.
- ATP + N2-Formyl-N1-(5-phospho-D-ribosyl)glycinamide + L-glutamine + H2O → ADP + 2-(Formamido)-N1-(5-phospho-D-ribosyl)acetamidine + L-glutamate + H+ + phosphate in the cytosol. Phosphoribosylformylglycinamidine Synthase (EC 6.3.5.3), encoded by 585054.5.504_5_6.peg or 585054.5.504_5_6.peg.
- ATP + 2-(Formamido)-N1-(5-phospho-D-ribosyl)acetamidine → ADP + 5-amino-1-(5-phospho-D-ribosyl)imidazole + 2 H+ + phosphate in the cytosol. phosphoribosylaminoimidazole synthase (EC 6.3.3.1), encoded by 585054.5.649_8.peg.
- 5-amino-1-(5-phospho-D-ribosyl)imidazole + ATP + Bicarbonate → 5-amino-1-(5-phospho-D-ribosyl)imidazole-4-carboxylate + ADP + H+ + phosphate in the cytosol. Phosphoribosylaminoimidazole carboxylase (EC 4.1.1.21), encoded by 585054.5.542_9.peg or 585054.5.543_22.peg.
- 5-amino-1-(5-phospho-D-ribosyl)imidazole-4-carboxylate + L-aspartate + ATP → (S)-2-[5-Amino-1-(5-phospho-D-ribosyl)imidazole-4-carboxamido]succinate + ADP + H+ + phosphate in the cytosol. phosphoribosylaminoimidazolesuccinocarboxamide synthase (EC 6.3.2.6), encoded by 585054.5.672_10.peg.
- ATP + Formate + N1-(5-Phospho-D-ribosyl)glycinamide → ADP + N2-Formyl-N1-(5-phospho-D-ribosyl)glycinamide + H+ + phosphate in the cytosol. GAR transformylase-T (EC 2.1.2.-), encoded by g.2499.peg.67.
- ATP + Inosine → ADP + H+ + IMP in the cytosol. Insosine Kinase (EC 2.7.1.73), encoded by g.2499.peg.3744.

Genes: 585054.5.peg.1742, 585054.5.3610_12.peg, 585054.5.542_9.peg, 585054.5.543_22.peg, 585054.5.1180_4.peg, 585054.5.648_3.peg, g.2499.peg.67, 585054.5.817.peg, g.2499.peg.3744, 585054.5.3611.peg, 585054.5.649_8.peg, 585054.5.672_10.peg, 585054.5.504_5_6.peg